Transport, Inner Membrane in Mycoplasma meleagridis ATCC 25294
Subsystem of EMBL GEMs Mycoplasma meleagridis ATCC 25294, a genome-scale metabolic model of Mycoplasma meleagridis ATCC 25294. It holds 44 reactions and 5 genes.
The model file names no subsystems; reactions are grouped by the subsystem or pathway that their identifiers have in BiGG, VMH, KEGG or MetaCyc, so a group may be only a fragment of its pathway.

1. 2-Acyl-sn-glycero-3-phosphatidate (n-C16:1) transporter via facilitated diffusion (periplasm) (2AGPA161tipp)
   2-hexadec-9-enoyl-sn-glycerol 3-phosphate [periplasm] => 2-hexadec-9-enoyl-sn-glycerol 3-phosphate [cytosol]

2. 2-Acyl-sn-glycero-3-phosphatidate (n-C18:0) transporter via facilitated diffusion (periplasm) (2AGPA180tipp)
   2-octadecanoyl-sn-glycerol 3-phosphate [periplasm] => 2-octadecanoyl-sn-glycerol 3-phosphate [cytosol]

3. 2-Acyl-sn-glycero-3-phosphoethanolamine (n-C12:0) transporter via facilitated diffusion (periplasm) (2AGPE120tipp)
   2-Acyl-sn-glycero-3-phosphoethanolamine (n-C12:0) [periplasm] => 2-Acyl-sn-glycero-3-phosphoethanolamine (n-C12:0) [cytosol]

4. 2-Acyl-sn-glycero-3-phosphoethanolamine (n-C14:0) transporter via facilitated diffusion (periplasm) (2AGPE140tipp)
   2-Acyl-sn-glycero-3-phosphoethanolamine (n-C14:0) [periplasm] => 2-Acyl-sn-glycero-3-phosphoethanolamine (n-C14:0) [cytosol]

5. 2-Acyl-sn-glycero-3-phosphoethanolamine (n-C14:1) transporter via facilitated diffusion (periplasm) (2AGPE141tipp)
   2-Acyl-sn-glycero-3-phosphoethanolamine (n-C14:1) [periplasm] => 2-Acyl-sn-glycero-3-phosphoethanolamine (n-C14:1) [cytosol]

6. 2-Acyl-sn-glycero-3-phosphoethanolamine (n-C16:0) transporter via facilitated diffusion (periplasm) (2AGPE160tipp)
   2-Acyl-sn-glycero-3-phosphoethanolamine (n-C16:0) [periplasm] => 2-Acyl-sn-glycero-3-phosphoethanolamine (n-C16:0) [cytosol]

7. 2-Acyl-sn-glycero-3-phosphoethanolamine (n-C16:1) transporter via facilitated diffusion (periplasm) (2AGPE161tipp)
   2-Acyl-sn-glycero-3-phosphoethanolamine (n-C16:1) [periplasm] => 2-Acyl-sn-glycero-3-phosphoethanolamine (n-C16:1) [cytosol]

8. 2-Acyl-sn-glycero-3-phosphoethanolamine (n-C18:0) transporter via facilitated diffusion (periplasm) (2AGPE180tipp)
   2-Acyl-sn-glycero-3-phosphoethanolamine (n-C18:0) [periplasm] => 2-Acyl-sn-glycero-3-phosphoethanolamine (n-C18:0) [cytosol]

9. 2-Acyl-sn-glycero-3-phosphoethanolamine (n-C18:1) transporter via facilitated diffusion (periplasm) (2AGPE181tipp)
   2-Acyl-sn-glycero-3-phosphoethanolamine (n-C18:1) [periplasm] => 2-Acyl-sn-glycero-3-phosphoethanolamine (n-C18:1) [cytosol]

10. 2-Acyl-sn-glycero-3-phosphoglycerol (n-C14:0) transporter via facilitated diffusion (periplasm) (2AGPG140tipp)
   2-Acyl-sn-glycero-3-phosphoglycerol (n-C14:0) [periplasm] => 2-Acyl-sn-glycero-3-phosphoglycerol (n-C14:0) [cytosol]

11. 2-Acyl-sn-glycero-3-phosphoglycerol (n-C16:0) transporter via facilitated diffusion (periplasm) (2AGPG160tipp)
   2-Acyl-sn-glycero-3-phosphoglycerol (n-C16:0) [periplasm] => 2-Acyl-sn-glycero-3-phosphoglycerol (n-C16:0) [cytosol]

12. 2-Acyl-sn-glycero-3-phosphoglycerol (n-C16:1) transporter via facilitated diffusion (periplasm) (2AGPG161tipp)
   2-Acyl-sn-glycero-3-phosphoglycerol (n-C16:1) [periplasm] => 2-Acyl-sn-glycero-3-phosphoglycerol (n-C16:1) [cytosol]

13. Iron (III) transport via ABC system (GTP) (periplasm) (FE3Gabcpp)
   GTP [cytosol] + H2O [cytosol] + Fe3+ [periplasm] => Fe3+ [cytosol] + GDP [cytosol] + H+ [cytosol] + Phosphate [cytosol]
   Genes: WP_046096702.1

14. Enterochelin transport2 via ABC system periplasm (FEENTER2tpp)
   ATP [cytosol] + Enterochelin [cytosol] + H2O [cytosol] => ADP [cytosol] + H+ [cytosol] + Phosphate [cytosol] + Enterochelin [periplasm]
   Genes: WP_082065489.1

15. Sn-Glycerol 3-phosphate transport via ABC system (periplasm) (GLYC3Pabcpp), EC 3.6.3.20
   ATP [cytosol] + H2O [cytosol] + Glycerol 3-phosphate [periplasm] => ADP [cytosol] + Glycerol 3-phosphate [cytosol] + H+ [cytosol] + Phosphate [cytosol]

16. Glycerol transport via channel (periplasm) (GLYCtpp)
   Glycerol [cytosol] <=> Glycerol [periplasm]
   Genes: none (spontaneous)

17. H2O transport via diffusion (periplasm) (H2Otpp)
   H2O [periplasm] <=> H2O [cytosol]
   Genes: none (spontaneous)

18. L-isoleucine reversible transport via proton symport (periplasm) (ILEt2rpp)
   H+ [periplasm] + L-Isoleucine [periplasm] <=> H+ [cytosol] + L-Isoleucine [cytosol]

19. Phosphatidate transport via ABC system (n-C14:0, periplasm) (PA140abcpp)
   ATP [cytosol] + H2O [cytosol] + 1,2-ditetradecanoyl-sn-glycerol 3-phosphate [cytosol] => ADP [cytosol] + H+ [cytosol] + Phosphate [cytosol] + 1,2-ditetradecanoyl-sn-glycerol 3-phosphate [periplasm]
   Genes: WP_046096844.1 or WP_046096952.1

20. Phosphatidate transport via ABC system (n-C16:0, periplasm) (PA160abcpp)
   ATP [cytosol] + H2O [cytosol] + 1,2-dihexadecanoyl-sn-glycerol 3-phosphate [cytosol] => ADP [cytosol] + H+ [cytosol] + Phosphate [cytosol] + 1,2-dihexadecanoyl-sn-glycerol 3-phosphate [periplasm]
   Genes: WP_046096844.1 or WP_046096952.1

21. Phosphatidate transport via ABC system (n-C16:1, periplasm) (PA161abcpp)
   ATP [cytosol] + H2O [cytosol] + 1,2-dihexadec-9-enoyl-sn-glycerol 3-phosphate [cytosol] => ADP [cytosol] + H+ [cytosol] + Phosphate [cytosol] + 1,2-dihexadec-9-enoyl-sn-glycerol 3-phosphate [periplasm]
   Genes: WP_046096844.1 or WP_046096952.1

22. Phosphatidate transport via ABC system (n-C18:0, periplasm) (PA180abcpp)
   ATP [cytosol] + H2O [cytosol] + 1,2-dioctadecanoyl-sn-glycerol 3-phosphate [cytosol] => ADP [cytosol] + H+ [cytosol] + Phosphate [cytosol] + 1,2-dioctadecanoyl-sn-glycerol 3-phosphate [periplasm]
   Genes: WP_046096844.1 or WP_046096952.1

23. Phosphatidylethanolamine transport via ABC system (n-C12:0, periplasm) (PE120abcpp)
   ATP [cytosol] + H2O [cytosol] + Phosphatidylethanolamine (didodecanoyl, n-C12:0) [cytosol] => ADP [cytosol] + H+ [cytosol] + Phosphate [cytosol] + Phosphatidylethanolamine (didodecanoyl, n-C12:0) [periplasm]
   Genes: WP_046096844.1 or WP_046096952.1

24. Phosphatidylethanolamine transport via ABC system (n-C14:0, periplasm) (PE140abcpp)
   ATP [cytosol] + H2O [cytosol] + Phosphatidylethanolamine (ditetradecanoyl, n-C14:0) [cytosol] => ADP [cytosol] + H+ [cytosol] + Phosphate [cytosol] + Phosphatidylethanolamine (ditetradecanoyl, n-C14:0) [periplasm]
   Genes: WP_046096844.1 or WP_046096952.1

25. Phosphatidylethanolamine transport via ABC system (n-C14:1, periplasm) (PE141abcpp)
   ATP [cytosol] + H2O [cytosol] + Phosphatidylethanolamine (ditetradec-7-enoyl, n-C14:1) [cytosol] => ADP [cytosol] + H+ [cytosol] + Phosphate [cytosol] + Phosphatidylethanolamine (ditetradec-7-enoyl, n-C14:1) [periplasm]
   Genes: WP_046096844.1 or WP_046096952.1

26. Phosphatidylethanolamine transport via ABC system (n-C16:0, periplasm) (PE160abcpp)
   ATP [cytosol] + H2O [cytosol] + Phosphatidylethanolamine (dihexadecanoyl, n-C16:0) [cytosol] => ADP [cytosol] + H+ [cytosol] + Phosphate [cytosol] + Phosphatidylethanolamine (dihexadecanoyl, n-C16:0) [periplasm]
   Genes: WP_046096844.1 or WP_046096952.1

27. Phosphatidylethanolamine transport via ABC system (n-C16:1, periplasm) (PE161abcpp)
   ATP [cytosol] + H2O [cytosol] + Phosphatidylethanolamine (dihexadec-9enoyl, n-C16:1) [cytosol] => ADP [cytosol] + H+ [cytosol] + Phosphate [cytosol] + Phosphatidylethanolamine (dihexadec-9enoyl, n-C16:1) [periplasm]
   Genes: WP_046096844.1 or WP_046096952.1

28. Phosphatidylethanolamine transport via ABC system (n-C18:0, periplasm) (PE180abcpp)
   ATP [cytosol] + H2O [cytosol] + Phosphatidylethanolamine (dioctadecanoyl, n-C18:0) [cytosol] => ADP [cytosol] + H+ [cytosol] + Phosphate [cytosol] + Phosphatidylethanolamine (dioctadecanoyl, n-C18:0) [periplasm]
   Genes: WP_046096844.1 or WP_046096952.1

29. Phosphatidylethanolamine transport via ABC system (n-C18:1, periplasm) (PE181abcpp)
   ATP [cytosol] + H2O [cytosol] + Phosphatidylethanolamine (dioctadec-11-enoyl, n-C18:1) [cytosol] => ADP [cytosol] + H+ [cytosol] + Phosphate [cytosol] + Phosphatidylethanolamine (dioctadec-11-enoyl, n-C18:1) [periplasm]
   Genes: WP_046096844.1 or WP_046096952.1

30. Phosphatidylglycerol transport via ABC system (n-C12:0, periplasm) (PG120abcpp)
   ATP [cytosol] + H2O [cytosol] + Phosphatidylglycerol (didodecanoyl, n-C12:0) [cytosol] => ADP [cytosol] + H+ [cytosol] + Phosphate [cytosol] + Phosphatidylglycerol (didodecanoyl, n-C12:0) [periplasm]
   Genes: WP_046096844.1 or WP_046096952.1

31. Phosphatidylglycerol transport via ABC system (n-C14:0, periplasm) (PG140abcpp)
   ATP [cytosol] + H2O [cytosol] + Phosphatidylglycerol (ditetradecanoyl, n-C14:0) [cytosol] => ADP [cytosol] + H+ [cytosol] + Phosphate [cytosol] + Phosphatidylglycerol (ditetradecanoyl, n-C14:0) [periplasm]
   Genes: WP_046096844.1 or WP_046096952.1

32. Phosphatidylglycerol transport via ABC system (n-C16:0, periplasm) (PG160abcpp)
   ATP [cytosol] + H2O [cytosol] + Phosphatidylglycerol (dihexadecanoyl, n-C16:0) [cytosol] => ADP [cytosol] + H+ [cytosol] + Phosphate [cytosol] + Phosphatidylglycerol (dihexadecanoyl, n-C16:0) [periplasm]
   Genes: WP_046096844.1 or WP_046096952.1

33. Phosphatidylglycerol transport via ABC system (n-C16:1, periplasm) (PG161abcpp)
   ATP [cytosol] + H2O [cytosol] + Phosphatidylglycerol (dihexadec-9-enoyl, n-C16:1) [cytosol] => ADP [cytosol] + H+ [cytosol] + Phosphate [cytosol] + Phosphatidylglycerol (dihexadec-9-enoyl, n-C16:1) [periplasm]
   Genes: WP_046096844.1 or WP_046096952.1

34. Phosphatidylglycerol transport via ABC system (n-C18:0, periplasm) (PG180abcpp)
   ATP [cytosol] + H2O [cytosol] + Phosphatidylglycerol (dioctadecanoyl, n-C18:0) [cytosol] => ADP [cytosol] + H+ [cytosol] + Phosphate [cytosol] + Phosphatidylglycerol (dioctadecanoyl, n-C18:0) [periplasm]
   Genes: WP_046096844.1 or WP_046096952.1

35. Phosphatidylglycerol transport via ABC system (n-C18:1, periplasm) (PG181abcpp)
   ATP [cytosol] + H2O [cytosol] + Phosphatidylglycerol (dioctadec-11-enoyl, n-C18:1) [cytosol] => ADP [cytosol] + H+ [cytosol] + Phosphate [cytosol] + Phosphatidylglycerol (dioctadec-11-enoyl, n-C18:1) [periplasm]
   Genes: WP_046096844.1 or WP_046096952.1

36. Phosphatidylglycerophosphate transport via ABC system (n-C12:0, periplasm) (PGP120abcpp)
   ATP [cytosol] + H2O [cytosol] + Phosphatidylglycerophosphate (didodecanoyl, n-C12:0) [cytosol] => ADP [cytosol] + H+ [cytosol] + Phosphate [cytosol] + Phosphatidylglycerophosphate (didodecanoyl, n-C12:0) [periplasm]
   Genes: WP_046096844.1 or WP_046096952.1

37. Phosphatidylglycerophosphate transport via ABC system (n-C14:0, periplasm) (PGP140abcpp)
   ATP [cytosol] + H2O [cytosol] + Phosphatidylglycerophosphate (ditetradecanoyl, n-C14:0) [cytosol] => ADP [cytosol] + H+ [cytosol] + Phosphate [cytosol] + Phosphatidylglycerophosphate (ditetradecanoyl, n-C14:0) [periplasm]
   Genes: WP_046096844.1 or WP_046096952.1

38. Phosphatidylglycerophosphate transport via ABC system (n-C16:0, periplasm) (PGP160abcpp)
   ATP [cytosol] + H2O [cytosol] + Phosphatidylglycerophosphate (dihexadecanoyl, n-C16:0) [cytosol] => ADP [cytosol] + H+ [cytosol] + Phosphate [cytosol] + Phosphatidylglycerophosphate (dihexadecanoyl, n-C16:0) [periplasm]
   Genes: WP_046096844.1 or WP_046096952.1

39. Phosphatidylglycerophosphate transport via ABC system (n-C16:1, periplasm) (PGP161abcpp)
   ATP [cytosol] + H2O [cytosol] + Phosphatidylglycerophosphate (dihexadec-9-enoyl, n-C16:1) [cytosol] => ADP [cytosol] + H+ [cytosol] + Phosphate [cytosol] + Phosphatidylglycerophosphate (dihexadec-9-enoyl, n-C16:1) [periplasm]
   Genes: WP_046096844.1 or WP_046096952.1

40. Phosphatidylglycerophosphate transport via ABC system (n-C18:0, periplasm) (PGP180abcpp)
   ATP [cytosol] + H2O [cytosol] + Phosphatidylglycerophosphate (dioctadecanoyl, n-C18:0) [cytosol] => ADP [cytosol] + H+ [cytosol] + Phosphate [cytosol] + Phosphatidylglycerophosphate (dioctadecanoyl, n-C18:0) [periplasm]
   Genes: WP_046096844.1 or WP_046096952.1

41. Phosphatidylglycerophosphate transport via ABC system (n-C18:1, periplasm) (PGP181abcpp)
   ATP [cytosol] + H2O [cytosol] + Phosphatidylglycerophosphate (dioctadec-11-enoyl, n-C18:1) [cytosol] => ADP [cytosol] + H+ [cytosol] + Phosphate [cytosol] + Phosphatidylglycerophosphate (dioctadec-11-enoyl, n-C18:1) [periplasm]
   Genes: WP_046096844.1 or WP_046096952.1

42. L-Prolinylglycine (Pro-Gly) transport via ABC system (periplasm) (PROGLYabcpp)
   ATP [cytosol] + H2O [cytosol] + L-Prolinylglycine [periplasm] => ADP [cytosol] + H+ [cytosol] + Phosphate [cytosol] + L-Prolinylglycine [cytosol]

43. D-ribose transport via ABC system (periplasm) (RIBabcpp), EC 3.6.3.17
   ATP [cytosol] + H2O [cytosol] + D-Ribose [periplasm] => ADP [cytosol] + H+ [cytosol] + Phosphate [cytosol] + D-Ribose [cytosol]
   Genes: WP_046097133.1

44. Salmochelin S4 transport via ABC system periplasm (SALCHS4abcpp)
   ATP [cytosol] + H2O [cytosol] + Salmochelin-S4 [cytosol] => ADP [cytosol] + H+ [cytosol] + Phosphate [cytosol] + Salmochelin-S4 [periplasm]
   Genes: WP_082065489.1